DNA replication - Candidatus Hodgkinia cicadicola TETULN
KEGG pathway hct03030
Organism: Candidatus Hodgkinia cicadicola TETULN (Prokaryotes > Bacteria > Alphaproteobacteria > Hodgkinia)
Derived from the reference map by orthology, which does not show that the pathway is active here.
Class: Genetic Information Processing > Replication and repair

A complex network of interacting proteins and enzymes is required for DNA replication. Generally, DNA replication follows a multistep enzymatic pathway. At the DNA replication fork, a DNA helicase (DnaB or MCM complex) precedes the DNA synthetic machinery and unwinds the duplex parental DNA in cooperation with the SSB or RPA. On the leading strand, replication occurs continuously in a 5 to 3 direction, whereas on the lagging strand, DNA replication occurs discontinuously by synthesis and joining of short Okazaki fragments. In prokaryotes, the leading strand replication apparatus consists of a DNA polymerase (pol III core), a sliding clamp (beta), and a clamp loader (gamma delta complex). The DNA primase (DnaG) is needed to form RNA primers. Normally, during replication of the lagging-strand DNA template, an RNA primer is removed either by an RNase H or by the 5 to 3 exonuclease activity of DNA pol I, and the DNA ligase joins the Okazaki fragments. In eukaryotes, three DNA polymerases (alpha, delta, and epsilon) have been identified. DNA primase forms a permanent complex with DNA polymerase alpha. PCNA and RFC function as a clamp and a clamp loader. FEN 1 and RNase H1 remove the RNA from the Okazaki fragments and DNA ligase I joins the DNA.

Genes:
dnaQ (HCTETULN_018): DNA polymerase III subunit epsilon [K02342; EC 2.7.7.7]
dnaE (HCTETULN_103): DNA polymerase III subunit alpha [K02337; EC 2.7.7.7]
